# Cell wall organisation > pectin > homogalacturonan > modification and degradation

Organism: Zostera marina
Source: MapMan bin assignment (PLAZA 5.0)

Cell wall organisation > pectin > homogalacturonan > modification and degradation > pectin methylesterase (65):
- Zosma02g06780
- Zosma04g22680
- Zosma03g25310
- Zosma05g13190
- Zosma02g20160
- Zosma01g29270
- Zosma01g28010
- Zosma04g22630
- Zosma05g16190
- Zosma02g22510
- Zosma04g22620
- Zosma01g05080
- Zosma06g03000
- Zosma05g14310
- Zosma01g36410
- Zosma02g02110
- Zosma01g28020
- Zosma05g28020
- Zosma01g36400
- Zosma03g32490
- Zosma01g29260
- Zosma01g22400
- Zosma07g04750
- Zosma232g00010
- Zosma02g20170
- Zosma06g13150
- Zosma06g22050
- Zosma06g17310
- Zosma03g34380
- Zosma04g22640
- Zosma02g20150
- Zosma03g15540
- Zosma03g32140
- Zosma04g22530
- Zosma02g22490
- Zosma04g22480
- Zosma01g30800
- Zosma03g31300
- Zosma01g12080
- Zosma04g22650
- Zosma02g22500
- Zosma05g12390
- Zosma01g19620
- Zosma03g10160
- Zosma06g23290
- Zosma05g25700
- Zosma04g10560
- Zosma02g14630
- Zosma04g22670
- Zosma04g21270
- Zosma02g22520
- Zosma01g10140
- Zosma02g22480
- Zosma03g21850
- Zosma01g02310
- Zosma01g02890
- Zosma06g20000
- Zosma01g36390
- Zosma03g25370
- Zosma01g19630
- Zosma05g13780
- Zosma06g17290
- Zosma05g13260
- Zosma03g35780
- Zosma01g19640

Identifier: 21.3.1.2
Parent bin: Cell wall organisation > pectin > homogalacturonan
Child terms with annotated genes: Cell wall organisation > pectin > homogalacturonan > modification and degradation > pectin methylesterase (65)
